AMP biosynthesis via de novo pathway in Jannaschia seosinensis

Class: Purine metabolism. Proteins placed by automatic annotation (unreviewed entries).

Sub-pathway: AMP from IMP
Step 1 of 2: adenylosuccinate synthase (EC 6.3.4.4). Genes: purA (JSE7799_03365, A0A0M7BD14)
  IMP + L-aspartate + GTP = N(6)-(1,2-dicarboxyethyl)-AMP + GDP + phosphate + 2 H(+) [RHEA:15753]
Step 2 of 2: adenylosuccinate lyase (EC 4.3.2.2). Genes: purB (JSE7799_02357, A0A0M7BA69)
  N(6)-(1,2-dicarboxyethyl)-AMP = fumarate + AMP [RHEA:16853]
  (2S)-2-[5-amino-1-(5-phospho-beta-D-ribosyl)imidazole-4-carboxamido]succinate = 5-amino-1-(5-phospho-beta-D-ribosyl)imidazole-4-carboxamide + fumarate [RHEA:23920]
